Oxidative phosphorylation in Halopseudomonas litoralis

Class: Energy metabolism. Proteins placed by automatic annotation (unreviewed entries).

Member: cytochrome-c oxidase (EC 7.1.1.9). Genes: SAMN05216198_0403 (A0A1H1LV22), SAMN05216198_2024 (A0A1H1SGG3), SAMN05216198_2503 (A0A1H1U674), SAMN05216198_3597 (A0A1H1XEN0)
  4 Fe(II)-[cytochrome c] + O2 + 8 H(+)(in) = 4 Fe(III)-[cytochrome c] + 2 H2O + 4 H(+)(out) [RHEA:11436]
Other members. Genes: SAMN05216198_2027 (A0A1H1SGP2)
